EMBL GEMs Micromonospora lupini str Lupac 08: Pyruvate metabolism
Organism: Micromonospora lupini str Lupac 08
12 reactions and 14 genes.
The model file names no subsystems; reactions are grouped by the subsystem or pathway that their identifiers have in BiGG, VMH, KEGG or MetaCyc, so a group may be only a fragment of its pathway.

reaction | equation | compartment | EC | gene rule | PMID
ACKr: Acetate kinase | Acetate + ATP <-> Acetyl phosphate + ADP | cytosol | 2.7.2.15 | WP_007464684.1 | -
PTAr: Phosphotransacetylase | Acetyl-CoA + Phosphate <-> Acetyl phosphate + Coenzyme A | cytosol | 2.3.1.8 | WP_007464681.1 | -
ACS: Acetyl-CoA synthetase | Acetate + ATP + Coenzyme A -> Acetyl-CoA + AMP + Diphosphate | cytosol | 6.2.1.1 | WP_007454639.1 or WP_007455766.1 | -
ACALD: Acetaldehyde dehydrogenase (acetylating) | Acetaldehyde + Coenzyme A + Nicotinamide adenine dinucleotide <-> Acetyl-CoA + H+ + Nicotinamide adenine dinucleotide - reduced | cytosol | 1.2.1.10 | WP_083916071.1 | -
ALR3: Aldose reductase (acetol) | Acetol + H+ + Nicotinamide adenine dinucleotide phosphate - reduced -> (S)-Propane-1,2-diol + Nicotinamide adenine dinucleotide phosphate | cytosol | - | - | -
LALDO: D-Lactaldehyde NAD+ oxidoreductase (glutathione-formylating) | Reduced glutathione + D-Lactaldehyde + Nicotinamide adenine dinucleotide <-> H+ + (R)-S-Lactoylglutathione + Nicotinamide adenine dinucleotide - reduced | cytosol | - | WP_007458237.1 or WP_007459677.1 | -
PFOR: Pyruvate flavodoxin oxidoreductase | Coenzyme A + H+ + Pyruvate + Flavodoxin (oxidized) - obsolete -> Acetyl-CoA + CO2 + Flavodoxin (reduced) - obsolete | cytosol | 1.2.7.-, 1.2.7.1 | WP_007459455.1 and WP_007460549.1 | -
POR5: Pyruvate synthase | Coenzyme A + 2 Flavodoxin semi oxidized + Pyruvate -> Acetyl-CoA + CO2 + 2 Flavodoxin reduced + H+ | cytosol | - | - | -
POX2: Pyruvate Oxidase (2) | H+ + H2O + 1.5 O2 + Phosphate + Pyruvate -> Acetyl phosphate + CO2 + 2 Hydrogen peroxide | cytosol | - | WP_007462518.1 | -
PYRDC: Pyruvate decarboxylase | H+ + Pyruvate -> Acetaldehyde + CO2 | cytosol | 4.1.1.1 | WP_007458237.1 | -
ALCD2ir: Alcohol dehydrogenase  reverse rxn  acetaldehyde   ethanol | Acetaldehyde + H+ + Nicotinamide adenine dinucleotide - reduced -> Ethanol + Nicotinamide adenine dinucleotide | cytosol | 1.1.1.71 | WP_007453496.1 or WP_039908982.1 | -
ALCD2x: Alcohol dehydrogenase (ethanol) | Ethanol + Nicotinamide adenine dinucleotide <-> Acetaldehyde + H+ + Nicotinamide adenine dinucleotide - reduced | cytosol | 1.1.1.71 | WP_007453496.1 or WP_007457154.1 or WP_007458237.1 or WP_007462181.1 or WP_039908982.1 | -

Genes: WP_083916071.1, WP_007464684.1, WP_007454639.1, WP_007455766.1, WP_007453496.1, WP_039908982.1, WP_007457154.1, WP_007458237.1, WP_007462181.1, WP_007459677.1, WP_007459455.1, WP_007460549.1, WP_007462518.1, WP_007464681.1